Exopolysaccharide biosynthesis - Thermospira aquatica
KEGG pathway taqu00543
Organism: Thermospira aquatica (Prokaryotes > Bacteria > Spirochaetota > Thermospira)
Derived from the reference map by orthology, which does not show that the pathway is active here.
Only part of this genome's gene assignments is listed here.
Class: Metabolism > Glycan biosynthesis and metabolism

Genes
* KDW03_09190: serine acetyltransferase [K00640; EC 2.3.1.30]
